L-proline biosynthesis in Trypanosoma cruzi strain CL Brener

Class: Amino-acid biosynthesis. Proteins placed by automatic annotation (unreviewed entries).

Sub-pathway: L-glutamate 5-semialdehyde from L-glutamate
Step 2 of 2: glutamate-5-semialdehyde dehydrogenase (EC 1.2.1.41). Genes: Tc00.1047053511023.10 (Q4CM65), Tc00.1047053509067.70 (Q4D112)
  L-glutamate 5-semialdehyde + phosphate + NADP(+) = L-glutamyl 5-phosphate + NADPH + H(+) [RHEA:19541]

Sub-pathway: L-proline from L-glutamate 5-semialdehyde
Step 1 of 1: pyrroline-5-carboxylate reductase (EC 1.5.1.2). Genes: Tc00.1047053506857.20 (Q4D9J8)
  L-proline + NAD(+) = (S)-1-pyrroline-5-carboxylate + NADH + 2 H(+) [RHEA:14105]
  L-proline + NADP(+) = (S)-1-pyrroline-5-carboxylate + NADPH + 2 H(+) [RHEA:14109]
Step 1 of 1: pyrroline-5-carboxylate reductase (EC 1.5.1.2). Genes: Tc00.1047053509207.90 (Q4DH60)
  L-proline + NADP(+) = (S)-1-pyrroline-5-carboxylate + NADPH + 2 H(+) [RHEA:14109]
  L-proline + NAD(+) = (S)-1-pyrroline-5-carboxylate + NADH + 2 H(+) [RHEA:14105]
